L-histidine biosynthesis in Papillibacter cinnamivorans DSM 12816

Class: Amino-acid biosynthesis. Proteins placed by automatic annotation (unreviewed entries).

Sub-pathway: L-histidine from 5-phospho-alpha-D-ribose 1-diphosphate
Step 1 of 9: ATP phosphoribosyltransferase (EC 2.4.2.17). Genes: hisG (SAMN02745168_0515, A0A1W1YN12)
  1-(5-phospho-beta-D-ribosyl)-ATP + diphosphate = 5-phospho-alpha-D-ribose 1-diphosphate + ATP [RHEA:18473]
Step 2 of 9: phosphoribosyl-ATP diphosphatase (EC 3.6.1.31). Genes: hisE (SAMN02745168_0522, A0A1W1YLX5)
  1-(5-phospho-beta-D-ribosyl)-ATP + H2O = 1-(5-phospho-beta-D-ribosyl)-5'-AMP + diphosphate + H(+) [RHEA:22828]
Step 3 of 9: phosphoribosyl-AMP cyclohydrolase (EC 3.5.4.19); phosphoribosyl-ATP diphosphatase (EC 3.6.1.31). Genes: SAMN02745168_0521 (A0A1W1YM00)
  1-(5-phospho-beta-D-ribosyl)-5'-AMP + H2O = 1-(5-phospho-beta-D-ribosyl)-5-[(5-phospho-beta-D-ribosylamino)methylideneamino]imidazole-4-carboxamide [RHEA:20049]
  1-(5-phospho-beta-D-ribosyl)-ATP + H2O = 1-(5-phospho-beta-D-ribosyl)-5'-AMP + diphosphate + H(+) [RHEA:22828]
Step 4 of 9: 1-(5-phosphoribosyl)-5-[(5-phosphoribosylamino)methylideneamino]imidazole-4-carboxamide isomerase (EC 5.3.1.16). Genes: hisA (SAMN02745168_0519, A0A1W1YLZ5)
  1-(5-phospho-beta-D-ribosyl)-5-[(5-phospho-beta-D-ribosylamino)methylideneamino]imidazole-4-carboxamide = 5-[(5-phospho-1-deoxy-D-ribulos-1-ylimino)methylamino]-1-(5-phospho-beta-D-ribosyl)imidazole-4-carboxamide [RHEA:15469]
Step 5 of 9: imidazole glycerol-phosphate synthase (EC 4.3.2.10). Genes: hisF (SAMN02745168_0520, A0A1W1YM14)
  5-[(5-phospho-1-deoxy-D-ribulos-1-ylimino)methylamino]-1-(5-phospho-beta-D-ribosyl)imidazole-4-carboxamide + L-glutamine = D-erythro-1-(imidazol-4-yl)glycerol 3-phosphate + 5-amino-1-(5-phospho-beta-D-ribosyl)imidazole-4-carboxamide + L-glutamate + H(+) [RHEA:24793]
Step 5 of 9: imidazole glycerol-phosphate synthase (EC 4.3.2.10); glutaminase (EC 3.5.1.2). Genes: hisH (SAMN02745168_0518, A0A1W1YLW9)
  5-[(5-phospho-1-deoxy-D-ribulos-1-ylimino)methylamino]-1-(5-phospho-beta-D-ribosyl)imidazole-4-carboxamide + L-glutamine = D-erythro-1-(imidazol-4-yl)glycerol 3-phosphate + 5-amino-1-(5-phospho-beta-D-ribosyl)imidazole-4-carboxamide + L-glutamate + H(+) [RHEA:24793]
  L-glutamine + H2O = L-glutamate + NH4(+) [RHEA:15889]
Step 6 of 9: imidazoleglycerol-phosphate dehydratase (EC 4.2.1.19). Genes: hisB (SAMN02745168_0517, A0A1W1YLS4)
  D-erythro-1-(imidazol-4-yl)glycerol 3-phosphate = 3-(imidazol-4-yl)-2-oxopropyl phosphate + H2O [RHEA:11040]
Step 7 of 9: histidinol-phosphate transaminase (EC 2.6.1.9). Genes: hisC (SAMN02745168_0495, A0A1W1YLB1)
  L-histidinol phosphate + 2-oxoglutarate = 3-(imidazol-4-yl)-2-oxopropyl phosphate + L-glutamate [RHEA:23744]
Step 9 of 9: histidinol dehydrogenase (EC 1.1.1.23). Genes: hisD (SAMN02745168_0516, A0A1W1YN22)
  L-histidinol + 2 NAD(+) + H2O = L-histidine + 2 NADH + 3 H(+) [RHEA:20641]

Not placed at a step:
Other members. Genes: hisZ (SAMN02745168_0514, A0A1W1YLV1)
